Organism: Capsicum annuum
Source: MapMan bin assignment (PLAZA 5.0)

Genes assigned to this bin (1):
- CAN.G1415.13

MapMan bin: Carbohydrate metabolism > nucleotide sugar biosynthesis > GDP-L-fucose biosynthesis > salvage biosynthesis > bifunctional L-fucokinase and GDP-L-fucose pyrophosphorylase
Identifier: 3.13.2.2.1
Parent bin: Carbohydrate metabolism > nucleotide sugar biosynthesis > GDP-L-fucose biosynthesis > salvage biosynthesis
